Organism: Azospirillum griseum. Proteins placed by automatic annotation (unreviewed entries).

Sub-pathway: succinyl-CoA from propanoyl-CoA
Step 1 of 3: propionyl-CoA carboxylase (EC 6.4.1.3). Genes: EJ903_18940 (A0A431VDM8)
  propanoyl-CoA + hydrogencarbonate + ATP = (S)-methylmalonyl-CoA + ADP + phosphate + H(+) [RHEA:23720]

Pathway: propanoyl-CoA degradation (metabolic intermediate metabolism) in Azospirillum griseum.
